One subsystem of PanModelwithfullOG (Yeast-Species-GEMs, pan), a genome-scale metabolic model of Saccharomyces cerevisiae S288C: 18 reactions and 104 genes (part 13 of 20).

(continued) yHMPu5000034631_Martiniozyma_abiesophila@Seq_6996 and COX5A and RIC1 and COX8 and COX7) or (yHMPu5000034635_Nadsonia_fulvescens@Seq_4467 and Spathaspora_girioi@Seq_4891 and COX3 and COX9 and CYC7 and COX4 and COX13 and COX6 and COX5A and RIC1 and COX8 and COX7) or (yHMPu5000034635_Nadsonia_fulvescens@Seq_4467 and Spathaspora_girioi@Seq_4891 and COX3 and COX9 and CYC7 and COX4 and COX13 and yHMPu5000034614_Saturnispora_silvae@Seq_1649 and COX5A and RIC1 and COX8 and COX7) or (yHMPu5000034635_Nadsonia_fulvescens@Seq_4467 and Spathaspora_girioi@Seq_4891 and COX3 and COX9 and CYC7 and COX4 and COX13 and yHMPu5000034631_Martiniozyma_abiesophila@Seq_6996 and COX5A and RIC1 and COX8 and COX7) or (yHMPu5000034635_Nadsonia_fulvescens@Seq_4467 and Spathaspora_girioi@Seq_4891 and COX3 and COX9 and COX23 and COX20 and COX18 and YCR087C-A and COX11 and COX19) or (yHMPu5000034635_Nadsonia_fulvescens@Seq_4467 and Spathaspora_girioi@Seq_4891 and COX3 and COX9 and COX23 and COX20 and COX18 and YCR087C-A and yHMPu5000034631_Martiniozyma_abiesophila@Seq_9324 and COX19) or (yHMPu5000034635_Nadsonia_fulvescens@Seq_4467 and Spathaspora_girioi@Seq_4891 and COX3 and COX9 and yHAB134_Kazachstania_turicensis@Seq_5330 and COX4 and COX13 and COX6 and COX5A and RIC1 and COX8 and COX7) or (yHMPu5000034635_Nadsonia_fulvescens@Seq_4467 and Spathaspora_girioi@Seq_4891 and COX3 and COX9 and yHAB134_Kazachstania_turicensis@Seq_5330 and COX4 and COX13 and yHMPu5000034614_Saturnispora_silvae@Seq_1649 and COX5A and RIC1 and COX8 and COX7) or (yHMPu5000034635_Nadsonia_fulvescens@Seq_4467 and Spathaspora_girioi@Seq_4891 and COX3 and COX9 and yHAB134_Kazachstania_turicensis@Seq_5330 and COX4 and COX13 and yHMPu5000034631_Martiniozyma_abiesophila@Seq_6996 and COX5A and RIC1 and COX8 and COX7) or (yHMPu5000034635_Nadsonia_fulvescens@Seq_4467 and Spathaspora_girioi@Seq_5060 and COX3 and COX9 and CYC7 and COX4 and COX13 and COX6 and COX5A and RIC1 and COX8 and COX7) or (yHMPu5000034635_Nadsonia_fulvescens@Seq_4467 and Spathaspora_girioi@Seq_5060 and COX3 and COX9 and CYC7 and COX4 and COX13 and yHMPu5000034614_Saturnispora_silvae@Seq_1649 and COX5A and RIC1 and COX8 and COX7) or (yHMPu5000034635_Nadsonia_fulvescens@Seq_4467 and Spathaspora_girioi@Seq_5060 and COX3 and COX9 and CYC7 and COX4 and COX13 and yHMPu5000034631_Martiniozyma_abiesophila@Seq_6996 and COX5A and RIC1 and COX8 and COX7) or (yHMPu5000034635_Nadsonia_fulvescens@Seq_4467 and Spathaspora_girioi@Seq_5060 and COX3 and COX9 and COX23 and COX20 and COX18 and YCR087C-A and COX11 and COX19) or (yHMPu5000034635_Nadsonia_fulvescens@Seq_4467 and Spathaspora_girioi@Seq_5060 and COX3 and COX9 and COX23 and COX20 and COX18 and YCR087C-A and yHMPu5000034631_Martiniozyma_abiesophila@Seq_9324 and COX19) or (yHMPu5000034635_Nadsonia_fulvescens@Seq_4467 and Spathaspora_girioi@Seq_5060 and COX3 and COX9 and yHAB134_Kazachstania_turicensis@Seq_5330 and COX4 and COX13 and COX6 and COX5A and RIC1 and COX8 and COX7) or (yHMPu5000034635_Nadsonia_fulvescens@Seq_4467 and Spathaspora_girioi@Seq_5060 and COX3 and COX9 and yHAB134_Kazachstania_turicensis@Seq_5330 and COX4 and COX13 and yHMPu5000034614_Saturnispora_silvae@Seq_1649 and COX5A and RIC1 and COX8 and COX7) or (yHMPu5000034635_Nadsonia_fulvescens@Seq_4467 and Spathaspora_girioi@Seq_5060 and COX3 and COX9 and yHAB134_Kazachstania_turicensis@Seq_5330 and COX4 and COX13 and yHMPu5000034631_Martiniozyma_abiesophila@Seq_6996 and COX5A and RIC1 and COX8 and COX7) or (yHMPu5000034635_Nadsonia_fulvescens@Seq_4467 and yHMPu5000034635_Nadsonia_fulvescens@Seq_4348 and COX3 and COX9 and CYC7 and COX4 and COX13 and COX6 and COX5A and RIC1 and COX8 and COX7) or (yHMPu5000034635_Nadsonia_fulvescens@Seq_4467 and yHMPu5000034635_Nadsonia_fulvescens@Seq_4348 and COX3 and COX9 and CYC7 and COX4 and COX13 and yHMPu5000034614_Saturnispora_silvae@Seq_1649 and COX5A and RIC1 and COX8 and COX7) or (yHMPu5000034635_Nadsonia_fulvescens@Seq_4467 and yHMPu5000034635_Nadsonia_fulvescens@Seq_4348 and COX3 and COX9 and CYC7 and COX4 and COX13 and yHMPu5000034631_Martiniozyma_abiesophila@Seq_6996 and COX5A and RIC1 and COX8 and COX7) or (yHMPu5000034635_Nadsonia_fulvescens@Seq_4467 and yHMPu5000034635_Nadsonia_fulvescens@Seq_4348 and COX3 and COX9 and COX23 and COX20 and COX18 and YCR087C-A and COX11 and COX19) or (yHMPu5000034635_Nadsonia_fulvescens@Seq_4467 and yHMPu5000034635_Nadsonia_fulvescens@Seq_4348 and COX3 and COX9 and COX23 and COX20 and COX18 and YCR087C-A and yHMPu5000034631_Martiniozyma_abiesophila@Seq_9324 and COX19) or (yHMPu5000034635_Nadsonia_fulvescens@Seq_4467 and yHMPu5000034635_Nadsonia_fulvescens@Seq_4348 and COX3 and COX9 and yHAB134_Kazachstania_turicensis@Seq_5330 and COX4 and COX13 and COX6 and COX5A and RIC1 and COX8 and COX7) or (yHMPu5000034635_Nadsonia_fulvescens@Seq_4467 and yHMPu5000034635_Nadsonia_fulvescens@Seq_4348 and COX3 and COX9 and yHAB134_Kazachstania_turicensis@Seq_5330 and COX4 and COX13 and yHMPu5000034614_Saturnispora_silvae@Seq_1649 and COX5A and RIC1 and COX8 and COX7) or (yHMPu5000034635_Nadsonia_fulvescens@Seq_4467 and yHMPu5000034635_Nadsonia_fulvescens@Seq_4348 and COX3 and COX9 and yHAB134_Kazachstania_turicensis@Seq_5330 and COX4 and COX13 and yHMPu5000034631_Martiniozyma_abiesophila@Seq_6996 and COX5A and RIC1 and COX8 and COX7) or (yHMPu5000034635_Nadsonia_fulvescens@Seq_4467 and yHMPu5000034635_Nadsonia_fulvescens@Seq_5468 and COX3 and COX9 and CYC7 and COX4 and COX13 and COX6 and COX5A and RIC1 and COX8 and COX7) or (yHMPu5000034635_Nadsonia_fulvescens@Seq_4467 and yHMPu5000034635_Nadsonia_fulvescens@Seq_5468 and COX3 and COX9 and CYC7 and COX4 and COX13 and yHMPu5000034614_Saturnispora_silvae@Seq_1649 and COX5A and RIC1 and COX8 and COX7) or (yHMPu5000034635_Nadsonia_fulvescens@Seq_4467 and yHMPu5000034635_Nadsonia_fulvescens@Seq_5468 and COX3 and COX9 and CYC7 and COX4 and COX13 and yHMPu5000034631_Martiniozyma_abiesophila@Seq_6996 and COX5A and RIC1 and COX8 and COX7) or (yHMPu5000034635_Nadsonia_fulvescens@Seq_4467 and yHMPu5000034635_Nadsonia_fulvescens@Seq_5468 and COX3 and COX9 and COX23 and COX20 and COX18 and YCR087C-A and COX11 and COX19) or (yHMPu5000034635_Nadsonia_fulvescens@Seq_4467 and yHMPu5000034635_Nadsonia_fulvescens@Seq_5468 and COX3 and COX9 and COX23 and COX20 and COX18 and YCR087C-A and yHMPu5000034631_Martiniozyma_abiesophila@Seq_9324 and COX19) or (yHMPu5000034635_Nadsonia_fulvescens@Seq_4467 and yHMPu5000034635_Nadsonia_fulvescens@Seq_5468 and COX3 and COX9 and yHAB134_Kazachstania_turicensis@Seq_5330 and COX4 and COX13 and COX6 and COX5A and RIC1 and COX8 and COX7) or (yHMPu5000034635_Nadsonia_fulvescens@Seq_4467 and yHMPu5000034635_Nadsonia_fulvescens@Seq_5468 and COX3 and COX9 and yHAB134_Kazachstania_turicensis@Seq_5330 and COX4 and COX13 and yHMPu5000034614_Saturnispora_silvae@Seq_1649 and COX5A and RIC1 and COX8 and COX7) or (yHMPu5000034635_Nadsonia_fulvescens@Seq_4467 and yHMPu5000034635_Nadsonia_fulvescens@Seq_5468 and COX3 and COX9 and yHAB134_Kazachstania_turicensis@Seq_5330 and COX4 and COX13 and yHMPu5000034631_Martiniozyma_abiesophila@Seq_6996 and COX5A and RIC1 and COX8 and COX7) or (yHMPu5000034635_Nadsonia_fulvescens@Seq_4467 and yHMPu5000034635_Nadsonia_fulvescens@Seq_840 and COX3 and COX9 and CYC7 and COX4 and COX13 and COX6 and COX5A and RIC1 and COX8 and COX7) or (yHMPu5000034635_Nadsonia_fulvescens@Seq_4467 and yHMPu5000034635_Nadsonia_fulvescens@Seq_840 and COX3 and COX9 and CYC7 and COX4 and COX13 and yHMPu5000034614_Saturnispora_silvae@Seq_1649 and COX5A and RIC1 and COX8 and COX7) or (yHMPu5000034635_Nadsonia_fulvescens@Seq_4467 and yHMPu5000034635_Nadsonia_fulvescens@Seq_840 and COX3 and COX9 and CYC7 and COX4 and COX13 and yHMPu5000034631_Martiniozyma_abiesophila@Seq_6996 and COX5A and RIC1 and COX8 and COX7) or (yHMPu5000034635_Nadsonia_fulvescens@Seq_4467 and yHMPu5000034635_Nadsonia_fulvescens@Seq_840 and COX3 and COX9 and COX23 and COX20 and COX18 and YCR087C-A and COX11 and COX19) or (yHMPu5000034635_Nadsonia_fulvescens@Seq_4467 and yHMPu5000034635_Nadsonia_fulvescens@Seq_840 and COX3 and COX9 and COX23 and COX20 and COX18 and YCR087C-A and yHMPu5000034631_Martiniozyma_abiesophila@Seq_9324 and COX19) or (yHMPu5000034635_Nadsonia_fulvescens@Seq_4467 and yHMPu5000034635_Nadsonia_fulvescens@Seq_840 and COX3 and COX9 and yHAB134_Kazachstania_turicensis@Seq_5330 and COX4 and COX13 and COX6 and COX5A and RIC1 and COX8 and COX7) or (yHMPu5000034635_Nadsonia_fulvescens@Seq_4467 and yHMPu5000034635_Nadsonia_fulvescens@Seq_840 and COX3 and COX9 and yHAB134_Kazachstania_turicensis@Seq_5330 and COX4 and COX13 and yHMPu5000034614_Saturnispora_silvae@Seq_1649 and COX5A and RIC1 and COX8 and COX7) or (yHMPu5000034635_Nadsonia_fulvescens@Seq_4467 and yHMPu5000034635_Nadsonia_fulvescens@Seq_840 and COX3 and COX9 and yHAB134_Kazachstania_turicensis@Seq_5330 and COX4 and COX13 and yHMPu5000034631_Martiniozyma_abiesophila@Seq_6996 and COX5A and RIC1 and COX8 and COX7) or (yHMPu5000034635_Nadsonia_fulvescens@Seq_4467 and yHMPu5000034946_Ambrosiozyma_oregonensis@Seq_515 and COX3 and COX9 and CYC7 and COX4 and COX13 and COX6 and COX5A and RIC1 and COX8 and COX7) or (yHMPu5000034635_Nadsonia_fulvescens@Seq_4467 and yHMPu5000034946_Ambrosiozyma_oregonensis@Seq_515 and COX3 and COX9 and CYC7 and COX4 and COX13 and yHMPu5000034614_Saturnispora_silvae@Seq_1649 and COX5A and RIC1 and COX8 and COX7) or (yHMPu5000034635_Nadsonia_fulvescens@Seq_4467 and yHMPu5000034946_Ambrosiozyma_oregonensis@Seq_515 and COX3 and COX9 and CYC7 and COX4 and COX13 and yHMPu5000034631_Martiniozyma_abiesophila@Seq_6996 and COX5A and RIC1 and COX8 and COX7) or (yHMPu5000034635_Nadsonia_fulvescens@Seq_4467 and yHMPu5000034946_Ambrosiozyma_oregonensis@Seq_515 and COX3 and COX9 and COX23 and COX20 and COX18 and YCR087C-A and COX11 and COX19) or (yHMPu5000034635_Nadsonia_fulvescens@Seq_4467 and yHMPu5000034946_Ambrosiozyma_oregonensis@Seq_515 and COX3 and COX9 and COX23 and COX20 and COX18 and YCR087C-A and yHMPu5000034631_Martiniozyma_abiesophila@Seq_9324 and COX19) or (yHMPu5000034635_Nadsonia_fulvescens@Seq_4467 and yHMPu5000034946_Ambrosiozyma_oregonensis@Seq_515 and COX3 and COX9 and yHAB134_Kazachstania_turicensis@Seq_5330 and COX4 and COX13 and COX6 and COX5A and RIC1 and COX8 and COX7) or (yHMPu5000034635_Nadsonia_fulvescens@Seq_4467 and yHMPu5000034946_Ambrosiozyma_oregonensis@Seq_515 and COX3 and COX9 and yHAB134_Kazachstania_turicensis@Seq_5330 and COX4 and COX13 and yHMPu5000034614_Saturnispora_silvae@Seq_1649 and COX5A and RIC1 and COX8 and COX7) or (yHMPu5000034635_Nadsonia_fulvescens@Seq_4467 and yHMPu5000034946_Ambrosiozyma_oregonensis@Seq_515 and COX3 and COX9 and yHAB134_Kazachstania_turicensis@Seq_5330 and COX4 and COX13 and yHMPu5000034631_Martiniozyma_abiesophila@Seq_6996 and COX5A and RIC1 and COX8 and COX7) or (yHMPu5000034635_Nadsonia_fulvescens@Seq_4467 and yHMPu5000034947_Ambrosiozyma_philentoma@Seq_6097 and COX3 and COX9 and CYC7 and COX4 and COX13 and COX6 and COX5A and RIC1 and COX8 and COX7) or (yHMPu5000034635_Nadsonia_fulvescens@Seq_4467 and yHMPu5000034947_Ambrosiozyma_philentoma@Seq_6097 and COX3 and COX9 and CYC7 and COX4 and COX13 and yHMPu5000034614_Saturnispora_silvae@Seq_1649 and COX5A and RIC1 and COX8 and COX7) or (yHMPu5000034635_Nadsonia_fulvescens@Seq_4467 and yHMPu5000034947_Ambrosiozyma_philentoma@Seq_6097 and COX3 and COX9 and CYC7 and COX4 and COX13 and yHMPu5000034631_Martiniozyma_abiesophila@Seq_6996 and COX5A and RIC1 and COX8 and COX7) or (yHMPu5000034635_Nadsonia_fulvescens@Seq_4467 and yHMPu5000034947_Ambrosiozyma_philentoma@Seq_6097 and COX3 and COX9 and COX23 and COX20 and COX18 and YCR087C-A and COX11 and COX19) or (yHMPu5000034635_Nadsonia_fulvescens@Seq_4467 and yHMPu5000034947_Ambrosiozyma_philentoma@Seq_6097 and COX3 and COX9 and COX23 and COX20 and COX18 and YCR087C-A and yHMPu5000034631_Martiniozyma_abiesophila@Seq_9324 and COX19) or (yHMPu5000034635_Nadsonia_fulvescens@Seq_4467 and yHMPu5000034947_Ambrosiozyma_philentoma@Seq_6097 and COX3 and COX9 and yHAB134_Kazachstania_turicensis@Seq_5330 and COX4 and COX13 and COX6 and COX5A and RIC1 and COX8 and COX7) or (yHMPu5000034635_Nadsonia_fulvescens@Seq_4467 and yHMPu5000034947_Ambrosiozyma_philentoma@Seq_6097 and COX3 and COX9 and yHAB134_Kazachstania_turicensis@Seq_5330 and COX4 and COX13 and yHMPu5000034614_Saturnispora_silvae@Seq_1649 and COX5A and RIC1 and COX8 and COX7) or (yHMPu5000034635_Nadsonia_fulvescens@Seq_4467 and yHMPu5000034947_Ambrosiozyma_philentoma@Seq_6097 and COX3 and COX9 and yHAB134_Kazachstania_turicensis@Seq_5330 and COX4 and COX13 and yHMPu5000034631_Martiniozyma_abiesophila@Seq_6996 and COX5A and RIC1 and COX8 and COX7) or (yHMPu5000034635_Nadsonia_fulvescens@Seq_4467 and yHMPu5000035268_Wickerhamomyces_hampshirensis@Seq_433 and COX3 and COX9 and CYC7 and COX4 and COX13 and COX6 and COX5A and RIC1 and COX8 and COX7) or (yHMPu5000034635_Nadsonia_fulvescens@Seq_4467 and yHMPu5000035268_Wickerhamomyces_hampshirensis@Seq_433 and COX3 and COX9 and CYC7 and COX4 and COX13 and yHMPu5000034614_Saturnispora_silvae@Seq_1649 and COX5A and RIC1 and COX8 and COX7) or (yHMPu5000034635_Nadsonia_fulvescens@Seq_4467 and yHMPu5000035268_Wickerhamomyces_hampshirensis@Seq_433 and COX3 and COX9 and CYC7 and COX4 and COX13 and yHMPu5000034631_Martiniozyma_abiesophila@Seq_6996 and COX5A and RIC1 and COX8 and COX7) or (yHMPu5000034635_Nadsonia_fulvescens@Seq_4467 and yHMPu5000035268_Wickerhamomyces_hampshirensis@Seq_433 and COX3 and COX9 and COX23 and COX20 and COX18 and YCR087C-A and COX11 and COX19) or (yHMPu5000034635_Nadsonia_fulvescens@Seq_4467 and yHMPu5000035268_Wickerhamomyces_hampshirensis@Seq_433 and COX3 and COX9 and COX23 and COX20 and COX18 and YCR087C-A and yHMPu5000034631_Martiniozyma_abiesophila@Seq_9324 and COX19) or (yHMPu5000034635_Nadsonia_fulvescens@Seq_4467 and yHMPu5000035268_Wickerhamomyces_hampshirensis@Seq_433 and COX3 and COX9 and yHAB134_Kazachstania_turicensis@Seq_5330 and COX4 and COX13 and COX6 and COX5A and RIC1 and COX8 and COX7) or (yHMPu5000034635_Nadsonia_fulvescens@Seq_4467 and yHMPu5000035268_Wickerhamomyces_hampshirensis@Seq_433 and COX3 and COX9 and yHAB134_Kazachstania_turicensis@Seq_5330 and COX4 and COX13 and yHMPu5000034614_Saturnispora_silvae@Seq_1649 and COX5A and RIC1 and COX8 and COX7) or (yHMPu5000034635_Nadsonia_fulvescens@Seq_4467 and yHMPu5000035268_Wickerhamomyces_hampshirensis@Seq_433 and COX3 and COX9 and yHAB134_Kazachstania_turicensis@Seq_5330 and COX4 and COX13 and yHMPu5000034631_Martiniozyma_abiesophila@Seq_6996 and COX5A and RIC1 and COX8 and COX7) or (yHMPu5000034635_Nadsonia_fulvescens@Seq_4467 and yHMPu5000041678_Debaryomyces_prosopidis@Seq_2261 and COX3 and COX9 and CYC7 and COX4 and COX13 and COX6 and COX5A and RIC1 and COX8 and COX7) or (yHMPu5000034635_Nadsonia_fulvescens@Seq_4467 and yHMPu5000041678_Debaryomyces_prosopidis@Seq_2261 and COX3 and COX9 and CYC7 and COX4 and COX13 and yHMPu5000034614_Saturnispora_silvae@Seq_1649 and COX5A and RIC1 and COX8 and COX7) or (yHMPu5000034635_Nadsonia_fulvescens@Seq_4467 and yHMPu5000041678_Debaryomyces_prosopidis@Seq_2261 and COX3 and COX9 and CYC7 and COX4 and COX13 and yHMPu5000034631_Martiniozyma_abiesophila@Seq_6996 and COX5A and RIC1 and COX8 and COX7) or (yHMPu5000034635_Nadsonia_fulvescens@Seq_4467 and yHMPu5000041678_Debaryomyces_prosopidis@Seq_2261 and COX3 and COX9 and COX23 and COX20 and COX18 and YCR087C-A and COX11 and COX19) or (yHMPu5000034635_Nadsonia_fulvescens@Seq_4467 and yHMPu5000041678_Debaryomyces_prosopidis@Seq_2261 and COX3 and COX9 and COX23 and COX20 and COX18 and YCR087C-A and yHMPu5000034631_Martiniozyma_abiesophila@Seq_9324 and COX19) or (yHMPu5000034635_Nadsonia_fulvescens@Seq_4467 and yHMPu5000041678_Debaryomyces_prosopidis@Seq_2261 and COX3 and COX9 and yHAB134_Kazachstania_turicensis@Seq_5330 and COX4 and COX13 and COX6 and COX5A and RIC1 and COX8 and COX7) or (yHMPu5000034635_Nadsonia_fulvescens@Seq_4467 and yHMPu5000041678_Debaryomyces_prosopidis@Seq_2261 and COX3 and COX9 and yHAB134_Kazachstania_turicensis@Seq_5330 and COX4 and COX13 and yHMPu5000034614_Saturnispora_silvae@Seq_1649 and COX5A and RIC1 and COX8 and COX7) or (yHMPu5000034635_Nadsonia_fulvescens@Seq_4467 and yHMPu5000041678_Debaryomyces_prosopidis@Seq_2261 and COX3 and COX9 and yHAB134_Kazachstania_turicensis@Seq_5330 and COX4 and COX13 and yHMPu5000034631_Martiniozyma_abiesophila@Seq_6996 and COX5A and RIC1 and COX8 and COX7) or (yHMPu5000034635_Nadsonia_fulvescens@Seq_6316 and COX2 and COX3 and COX9 and CYC7 and COX4 and COX13 and COX6 and COX5A and RIC1 and COX8 and COX7) or (yHMPu5000034635_Nadsonia_fulvescens@Seq_6316 and COX2 and COX3 and COX9 and CYC7 and COX4 and COX13 and yHMPu5000034614_Saturnispora_silvae@Seq_1649 and COX5A and RIC1 and COX8 and COX7) or (yHMPu5000034635_Nadsonia_fulvescens@Seq_6316 and COX2 and COX3 and COX9 and CYC7 and COX4 and COX13 and yHMPu5000034631_Martiniozyma_abiesophila@Seq_6996 and COX5A and RIC1 and COX8 and COX7) or (yHMPu5000034635_Nadsonia_fulvescens@Seq_6316 and COX2 and COX3 and COX9 and COX23 and COX20 and COX18 and YCR087C-A and COX11 and COX19) or (yHMPu5000034635_Nadsonia_fulvescens@Seq_6316 and COX2 and COX3 and COX9 and COX23 and COX20 and COX18 and YCR087C-A and yHMPu5000034631_Martiniozyma_abiesophila@Seq_9324 and COX19) or (yHMPu5000034635_Nadsonia_fulvescens@Seq_6316 and COX2 and COX3 and COX9 and yHAB134_Kazachstania_turicensis@Seq_5330 and COX4 and COX13 and COX6 and COX5A and RIC1 and COX8 and COX7) or (yHMPu5000034635_Nadsonia_fulvescens@Seq_6316 and COX2 and COX3 and COX9 and yHAB134_Kazachstania_turicensis@Seq_5330 and COX4 and COX13 and yHMPu5000034614_Saturnispora_silvae@Seq_1649 and COX5A and RIC1 and COX8 and COX7) or (yHMPu5000034635_Nadsonia_fulvescens@Seq_6316 and COX2 and COX3 and COX9 and yHAB134_Kazachstania_turicensis@Seq_5330 and COX4 and COX13 and yHMPu5000034631_Martiniozyma_abiesophila@Seq_6996 and COX5A and RIC1 and COX8 and COX7) or (yHMPu5000034635_Nadsonia_fulvescens@Seq_6316 and Spathaspora_girioi@Seq_4891 and COX3 and COX9 and CYC7 and COX4 and COX13 and COX6 and COX5A and RIC1 and COX8 and COX7) or (yHMPu5000034635_Nadsonia_fulvescens@Seq_6316 and Spathaspora_girioi@Seq_4891 and COX3 and COX9 and CYC7 and COX4 and COX13 and yHMPu5000034614_Saturnispora_silvae@Seq_1649 and COX5A and RIC1 and COX8 and COX7) or (yHMPu5000034635_Nadsonia_fulvescens@Seq_6316 and Spathaspora_girioi@Seq_4891 and COX3 and COX9 and CYC7 and COX4 and COX13 and yHMPu5000034631_Martiniozyma_abiesophila@Seq_6996 and COX5A and RIC1 and COX8 and COX7) or (yHMPu5000034635_Nadsonia_fulvescens@Seq_6316 and Spathaspora_girioi@Seq_4891 and COX3 and COX9 and COX23 and COX20 and COX18 and YCR087C-A and COX11 and COX19) or (yHMPu5000034635_Nadsonia_fulvescens@Seq_6316 and Spathaspora_girioi@Seq_4891 and COX3 and COX9 and COX23 and COX20 and COX18 and YCR087C-A and yHMPu5000034631_Martiniozyma_abiesophila@Seq_9324 and COX19) or (yHMPu5000034635_Nadsonia_fulvescens@Seq_6316 and Spathaspora_girioi@Seq_4891 and COX3 and COX9 and yHAB134_Kazachstania_turicensis@Seq_5330 and COX4 and COX13 and COX6 and COX5A and RIC1 and COX8 and COX7) or (yHMPu5000034635_Nadsonia_fulvescens@Seq_6316 and Spathaspora_girioi@Seq_4891 and COX3 and COX9 and yHAB134_Kazachstania_turicensis@Seq_5330 and COX4 and COX13 and yHMPu5000034614_Saturnispora_silvae@Seq_1649 and COX5A and RIC1 and COX8 and COX7) or (yHMPu5000034635_Nadsonia_fulvescens@Seq_6316 and Spathaspora_girioi@Seq_4891 and COX3 and COX9 and yHAB134_Kazachstania_turicensis@Seq_5330 and COX4 and COX13 and yHMPu5000034631_Martiniozyma_abiesophila@Seq_6996 and COX5A and RIC1 and COX8 and COX7) or (yHMPu5000034635_Nadsonia_fulvescens@Seq_6316 and Spathaspora_girioi@Seq_5060 and COX3 and COX9 and CYC7 and COX4 and COX13 and COX6 and COX5A and RIC1 and COX8 and COX7) or (yHMPu5000034635_Nadsonia_fulvescens@Seq_6316 and Spathaspora_girioi@Seq_5060 and COX3 and COX9 and CYC7 and COX4 and COX13 and yHMPu5000034614_Saturnispora_silvae@Seq_1649 and COX5A and RIC1 and COX8 and COX7) or (yHMPu5000034635_Nadsonia_fulvescens@Seq_6316 and Spathaspora_girioi@Seq_5060 and COX3 and COX9 and CYC7 and COX4 and COX13 and yHMPu5000034631_Martiniozyma_abiesophila@Seq_6996 and COX5A and RIC1 and COX8 and COX7) or (yHMPu5000034635_Nadsonia_fulvescens@Seq_6316 and Spathaspora_girioi@Seq_5060 and COX3 and COX9 and COX23 and COX20 and COX18 and YCR087C-A and COX11 and COX19) or (yHMPu5000034635_Nadsonia_fulvescens@Seq_6316 and Spathaspora_girioi@Seq_5060 and COX3 and COX9 and COX23 and COX20 and COX18 and YCR087C-A and yHMPu5000034631_Martiniozyma_abiesophila@Seq_9324 and COX19) or (yHMPu5000034635_Nadsonia_fulvescens@Seq_6316 and Spathaspora_girioi@Seq_5060 and COX3 and COX9 and yHAB134_Kazachstania_turicensis@Seq_5330 and COX4 and COX13 and COX6 and COX5A and RIC1 and COX8 and COX7) or (yHMPu5000034635_Nadsonia_fulvescens@Seq_6316 and Spathaspora_girioi@Seq_5060 and COX3 and COX9 and yHAB134_Kazachstania_turicensis@Seq_5330 and COX4 and COX13 and yHMPu5000034614_Saturnispora_silvae@Seq_1649 and COX5A and RIC1 and COX8 and COX7) or (yHMPu5000034635_Nadsonia_fulvescens@Seq_6316 and Spathaspora_girioi@Seq_5060 and COX3 and COX9 and yHAB134_Kazachstania_turicensis@Seq_5330 and COX4 and COX13 and yHMPu5000034631_Martiniozyma_abiesophila@Seq_6996 and COX5A and RIC1 and COX8 and COX7) or (yHMPu5000034635_Nadsonia_fulvescens@Seq_6316 and yHMPu5000034635_Nadsonia_fulvescens@Seq_4348 and COX3 and COX9 and CYC7 and COX4 and COX13 and COX6 and COX5A and RIC1 and COX8 and COX7) or (yHMPu5000034635_Nadsonia_fulvescens@Seq_6316 and yHMPu5000034635_Nadsonia_fulvescens@Seq_4348 and COX3 and COX9 and CYC7 and COX4 and COX13 and yHMPu5000034614_Saturnispora_silvae@Seq_1649 and COX5A and RIC1 and COX8 and COX7) or (yHMPu5000034635_Nadsonia_fulvescens@Seq_6316 and yHMPu5000034635_Nadsonia_fulvescens@Seq_4348 and COX3 and COX9 and CYC7 and COX4 and COX13 and yHMPu5000034631_Martiniozyma_abiesophila@Seq_6996 and COX5A and RIC1 and COX8 and COX7) or (yHMPu5000034635_Nadsonia_fulvescens@Seq_6316 and yHMPu5000034635_Nadsonia_fulvescens@Seq_4348 and COX3 and COX9 and COX23 and COX20 and COX18 and YCR087C-A and COX11 and COX19) or (yHMPu5000034635_Nadsonia_fulvescens@Seq_6316 and yHMPu5000034635_Nadsonia_fulvescens@Seq_4348 and COX3 and COX9 and COX23 and COX20 and COX18 and YCR087C-A and yHMPu5000034631_Martiniozyma_abiesophila@Seq_9324 and COX19) or (yHMPu5000034635_Nadsonia_fulvescens@Seq_6316 and yHMPu5000034635_Nadsonia_fulvescens@Seq_4348 and COX3 and COX9 and yHAB134_Kazachstania_turicensis@Seq_5330 and COX4 and COX13 and COX6 and COX5A and RIC1 and COX8 and COX7) or (yHMPu5000034635_Nadsonia_fulvescens@Seq_6316 and yHMPu5000034635_Nadsonia_fulvescens@Seq_4348 and COX3 and COX9 and yHAB134_Kazachstania_turicensis@Seq_5330 and COX4 and COX13 and yHMPu5000034614_Saturnispora_silvae@Seq_1649 and COX5A and RIC1 and COX8 and COX7) or (yHMPu5000034635_Nadsonia_fulvescens@Seq_6316 and yHMPu5000034635_Nadsonia_fulvescens@Seq_4348 and COX3 and COX9 and yHAB134_Kazachstania_turicensis@Seq_5330 and COX4 and COX13 and yHMPu5000034631_Martiniozyma_abiesophila@Seq_6996 and COX5A and RIC1 and COX8 and COX7) or (yHMPu5000034635_Nadsonia_fulvescens@Seq_6316 and yHMPu5000034635_Nadsonia_fulvescens@Seq_5468 and COX3 and COX9 and CYC7 and COX4 and COX13 and COX6 and COX5A and RIC1 and COX8 and COX7) or (yHMPu5000034635_Nadsonia_fulvescens@Seq_6316 and yHMPu5000034635_Nadsonia_fulvescens@Seq_5468 and COX3 and COX9 and CYC7 and COX4 and COX13 and yHMPu5000034614_Saturnispora_silvae@Seq_1649 and COX5A and RIC1 and COX8 and COX7) or (yHMPu5000034635_Nadsonia_fulvescens@Seq_6316 and yHMPu5000034635_Nadsonia_fulvescens@Seq_5468 and COX3 and COX9 and CYC7 and COX4 and COX13 and yHMPu5000034631_Martiniozyma_abiesophila@Seq_6996 and COX5A and RIC1 and COX8 and COX7) or (yHMPu5000034635_Nadsonia_fulvescens@Seq_6316 and yHMPu5000034635_Nadsonia_fulvescens@Seq_5468 and COX3 and COX9 and COX23 and COX20 and COX18 and YCR087C-A and COX11 and COX19) or (yHMPu5000034635_Nadsonia_fulvescens@Seq_6316 and yHMPu5000034635_Nadsonia_fulvescens@Seq_5468 and COX3 and COX9 and COX23 and COX20 and COX18 and YCR087C-A and yHMPu5000034631_Martiniozyma_abiesophila@Seq_9324 and COX19) or (yHMPu5000034635_Nadsonia_fulvescens@Seq_6316 and yHMPu5000034635_Nadsonia_fulvescens@Seq_5468 and COX3 and COX9 and yHAB134_Kazachstania_turicensis@Seq_5330 and COX4 and COX13 and COX6 and COX5A and RIC1 and COX8 and COX7) or (yHMPu5000034635_Nadsonia_fulvescens@Seq_6316 and yHMPu5000034635_Nadsonia_fulvescens@Seq_5468 and COX3 and COX9 and yHAB134_Kazachstania_turicensis@Seq_5330 and COX4 and COX13 and yHMPu5000034614_Saturnispora_silvae@Seq_1649 and COX5A and RIC1 and COX8 and COX7) or (yHMPu5000034635_Nadsonia_fulvescens@Seq_6316 and yHMPu5000034635_Nadsonia_fulvescens@Seq_5468 and COX3 and COX9 and yHAB134_Kazachstania_turicensis@Seq_5330 and COX4 and COX13 and yHMPu5000034631_Martiniozyma_abiesophila@Seq_6996 and COX5A and RIC1 and COX8 and COX7) or (yHMPu5000034635_Nadsonia_fulvescens@Seq_6316 and yHMPu5000034635_Nadsonia_fulvescens@Seq_840 and COX3 and COX9 and CYC7 and COX4 and COX13 and COX6 and COX5A and RIC1 and COX8 and COX7) or (yHMPu5000034635_Nadsonia_fulvescens@Seq_6316 and yHMPu5000034635_Nadsonia_fulvescens@Seq_840 and COX3 and COX9 and CYC7 and COX4 and COX13 and yHMPu5000034614_Saturnispora_silvae@Seq_1649 and COX5A and RIC1 and COX8 and COX7) or (yHMPu5000034635_Nadsonia_fulvescens@Seq_6316 and yHMPu5000034635_Nadsonia_fulvescens@Seq_840 and COX3 and COX9 and CYC7 and COX4 and COX13 and yHMPu5000034631_Martiniozyma_abiesophila@Seq_6996 and COX5A and RIC1 and COX8 and COX7) or (yHMPu5000034635_Nadsonia_fulvescens@Seq_6316 and yHMPu5000034635_Nadsonia_fulvescens@Seq_840 and COX3 and COX9 and COX23 and COX20 and COX18 and YCR087C-A and COX11 and COX19) or (yHMPu5000034635_Nadsonia_fulvescens@Seq_6316 and yHMPu5000034635_Nadsonia_fulvescens@Seq_840 and COX3 and COX9 and COX23 and COX20 and COX18 and YCR087C-A and yHMPu5000034631_Martiniozyma_abiesophila@Seq_9324 and COX19) or (yHMPu5000034635_Nadsonia_fulvescens@Seq_6316 and yHMPu5000034635_Nadsonia_fulvescens@Seq_840 and COX3 and COX9 and yHAB134_Kazachstania_turicensis@Seq_5330 and COX4 and COX13 and COX6 and COX5A and RIC1 and COX8 and COX7) or (yHMPu5000034635_Nadsonia_fulvescens@Seq_6316 and yHMPu5000034635_Nadsonia_fulvescens@Seq_840 and COX3 and COX9 and yHAB134_Kazachstania_turicensis@Seq_5330 and COX4 and COX13 and yHMPu5000034614_Saturnispora_silvae@Seq_1649 and COX5A and RIC1 and COX8 and COX7) or (yHMPu5000034635_Nadsonia_fulvescens@Seq_6316 and yHMPu5000034635_Nadsonia_fulvescens@Seq_840 and COX3 and COX9 and yHAB134_Kazachstania_turicensis@Seq_5330 and COX4 and COX13 and yHMPu5000034631_Martiniozyma_abiesophila@Seq_6996 and COX5A and RIC1 and COX8 and COX7) or (yHMPu5000034635_Nadsonia_fulvescens@Seq_6316 and yHMPu5000034946_Ambrosiozyma_oregonensis@Seq_515 and COX3 and COX9 and CYC7 and COX4 and COX13 and COX6 and COX5A and RIC1 and COX8 and COX7) or (yHMPu5000034635_Nadsonia_fulvescens@Seq_6316 and yHMPu5000034946_Ambrosiozyma_oregonensis@Seq_515 and COX3 and COX9 and CYC7 and COX4 and COX13 and yHMPu5000034614_Saturnispora_silvae@Seq_1649 and COX5A and RIC1 and COX8 and COX7) or (yHMPu5000034635_Nadsonia_fulvescens@Seq_6316 and yHMPu5000034946_Ambrosiozyma_oregonensis@Seq_515 and COX3 and COX9 and CYC7 and COX4 and COX13 and yHMPu5000034631_Martiniozyma_abiesophila@Seq_6996 and COX5A and RIC1 and COX8 and COX7) or (yHMPu5000034635_Nadsonia_fulvescens@Seq_6316 and yHMPu5000034946_Ambrosiozyma_oregonensis@Seq_515 and COX3 and COX9 and COX23 and COX20 and COX18 and YCR087C-A and COX11 and COX19) or (yHMPu5000034635_Nadsonia_fulvescens@Seq_6316 and yHMPu5000034946_Ambrosiozyma_oregonensis@Seq_515 and COX3 and COX9 and COX23 and COX20 and COX18 and YCR087C-A and yHMPu5000034631_Martiniozyma_abiesophila@Seq_9324 and COX19) or (yHMPu5000034635_Nadsonia_fulvescens@Seq_6316 and yHMPu5000034946_Ambrosiozyma_oregonensis@Seq_515 and COX3 and COX9 and yHAB134_Kazachstania_turicensis@Seq_5330 and COX4 and COX13 and COX6 and COX5A and RIC1 and COX8 and COX7) or (yHMPu5000034635_Nadsonia_fulvescens@Seq_6316 and yHMPu5000034946_Ambrosiozyma_oregonensis@Seq_515 and COX3 and COX9 and yHAB134_Kazachstania_turicensis@Seq_5330 and COX4 and COX13 and yHMPu5000034614_Saturnispora_silvae@Seq_1649 and COX5A and RIC1 and COX8 and COX7) or (yHMPu5000034635_Nadsonia_fulvescens@Seq_6316 and yHMPu5000034946_Ambrosiozyma_oregonensis@Seq_515 and COX3 and COX9 and yHAB134_Kazachstania_turicensis@Seq_5330 and COX4 and COX13 and yHMPu5000034631_Martiniozyma_abiesophila@Seq_6996 and COX5A and RIC1 and COX8 and COX7) or (yHMPu5000034635_Nadsonia_fulvescens@Seq_6316 and yHMPu5000034947_Ambrosiozyma_philentoma@Seq_6097 and COX3 and COX9 and CYC7 and COX4 and COX13 and COX6 and COX5A and RIC1 and COX8 and COX7) or (yHMPu5000034635_Nadsonia_fulvescens@Seq_6316 and yHMPu5000034947_Ambrosiozyma_philentoma@Seq_6097 and COX3 and COX9 and CYC7 and COX4 and COX13 and yHMPu5000034614_Saturnispora_silvae@Seq_1649 and COX5A and RIC1 and COX8 and COX7) or (yHMPu5000034635_Nadsonia_fulvescens@Seq_6316 and yHMPu5000034947_Ambrosiozyma_philentoma@Seq_6097 and COX3 and COX9 and CYC7 and COX4 and COX13 and yHMPu5000034631_Martiniozyma_abiesophila@Seq_6996 and COX5A and RIC1 and COX8 and COX7) or (yHMPu5000034635_Nadsonia_fulvescens@Seq_6316 and yHMPu5000034947_Ambrosiozyma_philentoma@Seq_6097 and COX3 and COX9 and COX23 and COX20 and COX18 and YCR087C-A and COX11 and COX19) or (yHMPu5000034635_Nadsonia_fulvescens@Seq_6316 and yHMPu5000034947_Ambrosiozyma_philentoma@Seq_6097 and COX3 and COX9 and COX23 and COX20 and COX18 and YCR087C-A and yHMPu5000034631_Martiniozyma_abiesophila@Seq_9324 and COX19) or (yHMPu5000034635_Nadsonia_fulvescens@Seq_6316 and yHMPu5000034947_Ambrosiozyma_philentoma@Seq_6097 and COX3 and COX9 and yHAB134_Kazachstania_turicensis@Seq_5330 and COX4 and COX13 and COX6 and COX5A and RIC1 and

Subsystem: Sulfur metabolism